Prephenate biosynthesis in Desulfolutivibrio sulfodismutans

Class: Metabolic intermediate biosynthesis. Proteins placed by automatic annotation (unreviewed entries).

Sub-pathway: prephenate from chorismate
Step 1 of 1: chorismate mutase (EC 5.4.99.5); prephenate dehydratase (EC 4.2.1.51). Genes: pheA (G3N56_15135, A0A7K3NPE8)
  chorismate = prephenate [RHEA:13897]
  prephenate + H(+) = 3-phenylpyruvate + CO2 + H2O [RHEA:21648]
